Acarbose and validamycin biosynthesis - Hyphomicrobium denitrificans ATCC 51888
KEGG pathway hdn00525
Organism: Hyphomicrobium denitrificans ATCC 51888 (Prokaryotes > Bacteria > Alphaproteobacteria > Hyphomicrobium)
Derived from the reference map by orthology, which does not show that the pathway is active here.
Class: Metabolism > Biosynthesis of other secondary metabolites

Reactions
D-Glucose 1-phosphate => dTDP-glucose. dTTP + D-Glucose 1-phosphate <=> Diphosphate + dTDP-glucose (R02328, EC 2.7.7.24). Catalysed by glucose-1-phosphate thymidylyltransferase: Hden_0501.
dTDP-glucose => dTDP-4-oxo-6-deoxy-D-glucose. dTDP-glucose <=> dTDP-4-oxo-6-deoxy-D-glucose + H2O (R06513, EC 4.2.1.46). Catalysed by dTDP-glucose 4,6-dehydratase: Hden_0502.
